Organism: Escherichia coli O111:H- str. 11128
Category: Metabolite Pathway / Metabolic
Propagated by homology from SMP0002080

## Summary
Putrescine is an organic chemical produced when amino acids are broken down in organsisms, both living and dead. It can be used as a carbon and nitrogen source in E. coli, and is broken down into gamma-aminobutyric acid (GABA). In this pathway, GABA from putrescine degradation reacts with oxoglutaric acid in a reversible reaction catalyzed by 4-aminobutyrate aminotransferase. This reaction forms succinic acid semialdehyde, as well as L-glutamic acid as a byproduct. Succinic acid semialdehyde is then converted to succinic acid in a reaction catalyzed by succinate-semialdehyde dehydrogenase, using NAD as a cofactor. Succinic acid can then be used by the bacteria in the TCA cycle.

## Proteins
4-aminobutyrate aminotransferase_; 4-aminobutyrate aminotransferase

## Genes in the diagram
gabD, puuE

## Compounds and other labels in the diagram
Hydrogen Ion; L-Glutamic acid; NAD; NADH; Oxoglutaric acid; Putrescine; Succinic acid; Succinic acid semialdehyde; Water; γ-Aminobutyric acid

## Reactions among these elements
1. γ-Aminobutyric acid + Oxoglutaric acid => Succinic acid semialdehyde + L-Glutamic acid; enzyme: 4-aminobutyrate aminotransferase

## References
PMID 8297211, PMID 14731280, PMID 9205837, PMID 9097039, PMID 9278503, PMID 16738553, PMID 2254272

Pathway: 4-Aminobutanoate Degradation I (SMP0361810, PW367634)